# Cellular respiration > tricarboxylic acid cycle > mitochondrial NAD-dependent malic enzyme

Organism: Chlamydomonas reinhardtii
Source: MapMan bin assignment (PLAZA 5.0)

Genes assigned to this bin (1):
- CHLRE_06g268750v5 (uncharacterized protein)

Identifier: 2.3.9
Parent bin: Cellular respiration > tricarboxylic acid cycle
